# Collecting duct acid secretion - Myotis daubentonii (Daubenton's bat)
KEGG pathway mdt04966
Organism: Myotis daubentonii (Daubenton's bat) (Eukaryotes > Animals > Mammals > Chiroptera)
Derived from the reference map by orthology, which does not show that the pathway is active here.
Class: Organismal Systems > Excretory system

Genes
- ATP4A (132216993): H+/K+-exchanging ATPase subunit alpha [K01542; EC 7.2.2.19]
- ATP4B (132228571): H+/K+-exchanging ATPase subunit beta [K01543; EC 7.2.2.19]
- ATP6V1A (132230405): V-type H+-transporting ATPase subunit A [K02145; EC 7.1.2.2]
- ATP6V0D1 (132217471): V-type H+-transporting ATPase subunit d [K02146]
- ATP6V0D2 (132219899): V-type H+-transporting ATPase subunit d [K02146]
- ATP6V1B1 (132213232): V-type H+-transporting ATPase subunit B [K02147]
- ATP6V1B2 (132234749): V-type H+-transporting ATPase subunit B [K02147]
- ATP6V1C2 (132213641): V-type H+-transporting ATPase subunit C [K02148]
- ATP6V1C1 (132219639): V-type H+-transporting ATPase subunit C [K02148]
- ATP6V1D (132233064): V-type H+-transporting ATPase subunit D [K02149]
- ATP6V1E2 (132213825): V-type H+-transporting ATPase subunit E [K02150]
- ATP6V1E1 (132228229): V-type H+-transporting ATPase subunit E [K02150]
- ATP6V1F (132242739): V-type H+-transporting ATPase subunit F [K02151]
- ATP6V1G1 (132212339): V-type H+-transporting ATPase subunit G [K02152]
- ATP6V1G3 (132222447): V-type H+-transporting ATPase subunit G [K02152]
- 132228294: V-type H+-transporting ATPase subunit G [K02152]
- ATP6V1G2 (132237517): V-type H+-transporting ATPase subunit G [K02152]
- ATP6V0E2 (132211164): V-type H+-transporting ATPase subunit e [K02153]
- ATP6V0E1 (132235974): V-type H+-transporting ATPase subunit e [K02153]
- ATP6V0A1 (132218649): V-type H+-transporting ATPase subunit a [K02154]
- ATP6V0A2 (132221883): V-type H+-transporting ATPase subunit a [K02154]
- TCIRG1 (132241318): V-type H+-transporting ATPase subunit a [K02154]
- ATP6V0A4 (132242809): V-type H+-transporting ATPase subunit a [K02154]
- ATP6V0C (132232954): V-type H+-transporting ATPase 16kDa proteolipid subunit [K02155]
- SLC4A1 (132218730): solute carrier family 4 (anion exchanger), member 1 [K06573]
- SLC12A7 (132233633): solute carrier family 12 (potassium/chloride transporter), member 7 [K13627]
- CA2 (132219649): carbonic anhydrase 2 [K18245; EC 4.2.1.1]
